AGL16 targets
Arabidopsis thaliana, PlantRegMap

Transcription factor gene: AT3G57230
Family: MIKC_MADS
Product: AGAMOUS-like 16
Method: promoter scan with the factor's binding motif, no further support

Genes with the motif in their promoter (570):
2A6, 5PTASE11, 5PTase14, A/N-InvA, AAE7, ABA3, ABCB15, ABCC11, ABCG29, ABF1, ABF2, ACA1, ACC1, ADK1, AGL103, AGL42, AGO5, AHP5, AIR1, AK-LYS1, ALG10, ALMT6, alpha-ADR, APO3, APT4,
ARP6, ARR3, ASB1, ASG3, ASHH4, AT1G01260, AT1G02391, AT1G03340, AT1G04320, AT1G05030, AT1G05070, AT1G05080, AT1G05540, AT1G05790, AT1G05950, AT1G06170, AT1G06790, AT1G07330, AT1G08710, AT1G09176, AT1G09400, AT1G09410, AT1G10040, AT1G10050, AT1G10120,
AT1G11362, AT1G13390, AT1G13520, AT1G14180, AT1G14560, AT1G16690, AT1G16705, AT1G18415, AT1G18440, AT1G18530, AT1G19020, AT1G19110, AT1G20240, AT1G20370, AT1G21280, AT1G21281, AT1G22180, AT1G24068, AT1G25422, AT1G27110, AT1G27520, AT1G28180, AT1G30160, AT1G30240, AT1G31760,
AT1G32600, AT1G32740, AT1G33270, AT1G33709, AT1G33890, AT1G33900, AT1G34042, AT1G35614, AT1G36940, AT1G37000, AT1G40087, AT1G44094, AT1G44130, AT1G44542, AT1G47330, AT1G47470, AT1G48200, AT1G49180, AT1G49640, AT1G50390, AT1G50400, AT1G50450, AT1G50820, AT1G51480, AT1G51810,
AT1G52170, AT1G52590, AT1G52600, AT1G53120, AT1G53250, AT1G53660, AT1G54650, AT1G54890, AT1G56180, AT1G56190, AT1G56555, AT1G57730, AT1G58420, AT1G58602, AT1G59710, AT1G61780, AT1G61790, AT1G62150, AT1G62760, AT1G63950, AT1G64710, AT1G64910, AT1G65820, AT1G66330, AT1G67855,
AT1G69800, AT1G70185, AT1G70400, AT1G70780, AT1G70782, AT1G72060, AT1G74140, AT1G74300, AT1G76550, AT1G79020, AT1G80780, AT2G03040, AT2G03290, AT2G05060, AT2G07280, AT2G07362, AT2G07741, AT2G10537, AT2G15010, AT2G17043, AT2G17830, AT2G17880, AT2G18780, AT2G20725, AT2G20740,
AT2G22520, AT2G23142, AT2G23680, AT2G24370, AT2G24380, AT2G24390, AT2G25200, AT2G25320, AT2G26135, AT2G27060, AT2G27500, AT2G29290, AT2G29370, AT2G30530, AT2G30990, AT2G31040, AT2G31050, AT2G31560, AT2G32030, AT2G32110, AT2G32905, AT2G33655, AT2G35580, AT2G35820, AT2G35970,
AT2G37070, AT2G39240, AT2G39855, AT2G41390, AT2G41905, AT2G42485, AT2G42730, AT2G44120, AT2G46000, AT2G46995, AT2G47200, AT2G47210, AT2G47485, AT2G48060, AT3G01325, AT3G02120, AT3G03702, AT3G05500, AT3G05910, AT3G07150, AT3G08910, AT3G08920, AT3G09440, AT3G09620, AT3G09970,
AT3G10113, AT3G10195, AT3G10200, AT3G13140, AT3G13150, AT3G13180, AT3G13190, AT3G13510, AT3G14280, AT3G14380, AT3G14860, AT3G15010, AT3G15460, AT3G15610, AT3G15640, AT3G17400, AT3G17850, AT3G18330, AT3G18800, AT3G19540, AT3G19950, AT3G22180, AT3G22540, AT3G23200, AT3G23325,
AT3G25233, AT3G25577, AT3G25727, AT3G28680, AT3G28925, AT3G29060, AT3G30345, AT3G44580, AT3G44610, AT3G44755, AT3G46340, AT3G46901, AT3G48710, AT3G49160, AT3G49790, AT3G50337, AT3G51270, AT3G53365, AT3G53470, AT3G54510, AT3G56120, AT3G57010, AT3G57060, AT3G57062, AT3G57280,
AT3G57420, AT3G58950, AT3G59950, AT3G60150, AT3G60800, AT3G61660, AT3G61715, AT3G61930, AT3G62550, AT3G62860, AT3G62930, AT4G02480, AT4G02580, AT4G02860, AT4G04315, AT4G05340, AT4G06583, AT4G08230, AT4G09640, AT4G09950, AT4G11700, AT4G11810, AT4G12510, AT4G12520, AT4G15620,
AT4G15790, AT4G16040, AT4G17560, AT4G19006, AT4G20880, AT4G21216, AT4G22212, AT4G22990, AT4G23110, AT4G23493, AT4G24780, AT4G25090, AT4G26310, AT4G28060, AT4G29610, AT4G29905, AT4G32120, AT4G32790, AT4G33060, AT4G33625, AT4G33830, AT4G33840, AT4G37210, AT4G39040, AT5G02230,
AT5G02610, AT5G03180, AT5G03550, AT5G04267, AT5G04670, AT5G04700, AT5G05130, AT5G05720, AT5G06130, AT5G06190, AT5G06730, AT5G07380, AT5G08750, AT5G09700, AT5G10605, AT5G11140, AT5G11700, AT5G12150, AT5G13250, AT5G15000, AT5G16040, AT5G16470, AT5G17280, AT5G19250, AT5G20160,
AT5G22608, AT5G22700, AT5G23350, AT5G24000, AT5G28052, AT5G28310, AT5G28320, AT5G28400, AT5G33280, AT5G33439, AT5G35540, AT5G35580, AT5G36100, AT5G37900, AT5G37910, AT5G39540, AT5G39880, AT5G39960, AT5G40600, AT5G40660, AT5G40670, AT5G41110, AT5G42310, AT5G43822, AT5G44260,
AT5G44910, AT5G44940, AT5G45500, AT5G45620, AT5G46030, AT5G46560, AT5G46680, AT5G47660, AT5G49260, AT5G51080, AT5G51110, AT5G51890, AT5G51960, AT5G53451, AT5G53570, AT5G53905, AT5G55100, AT5G56369, AT5G57400, AT5G57567, AT5G57570, AT5G59450, AT5G60160, AT5G60553, AT5G60650,
AT5G61570, AT5G61940, AT5G63952, AT5G63990, AT5G64670, AT5G64680, AT5G64850, AT5G65580, AT5G65910, AT5G67150, ATMG00400, ATMG00410, ATMG00880, ATMG01130, AXL, BG1, BGLU36, BIK1, BSH, BST1, BT2, BUB3.1, CASP4, CAT3, CCH,
CCR1, CESA4, CHR24, CHR34, CHX4, CLE1, CRD1, CRK30, CRU2, CSLD6, CSTF64, CYC3B, CYCD2;1, CYP710A3, CYP710A4, CYP71A16, CYP81D5, CYP81K1, CYP94B1, D6PKL1, DAR6, DAU1, DEG3, DHS1, DMS11,
DOX1, DRT112, ECT6, EDF3, EDR1, EIN4, EX2, EXT3, FMO GS-OX2, FOA1, FSD2, FXG1, GA20OX4, GAUT10, GEX1, GPAT9, GPK1, GRF6, GRP2B, GT13, HCS1, HDT4, HMG2, HMGB3, HSP81-3,
ING1, INVH, IRX6, IRX9-L, JAZ4, KCR1, KEA4, LAC3, LAC8, LCR31, LCR39, LCR40, LCV1, LEC1, LEJ2, LIP1, LSM2, MAD1, MAPKKK14, MAPR4, MBP2, MEE59, MES14, MGP1, MIPS3,
MIR414, MIR843, MLO5, mMDH1, MOS6, MTM2, MTO3, MUB6, NAGS1, NAKR1, Nek7, NGA2, NHL22, NHX3, NHX6, NOF1, NSH3, NSP3, OFP10, PAP3, PDK, PDS3, PGR3, PGSIP8, PLPB,
PP2-B2, PRA1.B1, PS1, PSF1, PTAC18, PUB12, PUM9, PYL7, RABA2b, RARE1, RBCS1A, RECQI1, RGTA1, RHD4, RIC6, RLP30, RPH1, RPL16A, RPS6, RPT1A, RPT2, RPT2b, RRP41, RTH, S6K2,
SAP10, SAT32, SCP2, SDG4, SLP2, SMAP1, SOT7, SPI, SPX1, SRS7, STS, SUVR1, SUVR2, SVR7, SWEET4, SWEET8, TAP38, TAS1A, TAS1C, TBL5, TGA7, THE1, TIM17-1, TIR, TOPP5,
TSL, TUA6, UBC30, UBQ9, UGT73B3, UGT76E1, UMAMIT37, UMAMIT6, UNE15, UXS5, VAMP724, VCL1, VIP1, WOX13, XBAT32, XYL4, YSL2, ZFP3, ZIP2, ZML1
